EMBL GEMs Ectothiorhodospira mobilis DSM 4180: Lipopolysaccharide Biosynthesis / Recycling
Organism: Ectothiorhodospira mobilis DSM 4180
37 reactions and 20 genes.
The model file names no subsystems; reactions are grouped by the subsystem or pathway that their identifiers have in BiGG, VMH, KEGG or MetaCyc, so a group may be only a fragment of its pathway.

reaction | equation | compartment | EC | gene rule | PMID
3-deoxy -D-manno-octulosonic -acid 8-phosphate synthase | D-Arabinose 5-phosphate + H2O + Phosphoenolpyruvate => 3-Deoxy-D-manno-octulosonate 8-phosphate + Phosphate | cytosol | 2.5.1.55 | WP_090483556.1 | -
3-deoxy-manno-octulosonate-8-phosphatase | H2O + 3-Deoxy-D-manno-octulosonate 8-phosphate => 3-Deoxy-D-manno-2-octulosonate + Phosphate | cytosol | 3.1.3.45 | WP_090484903.1 | -
3-deoxy-manno-octulosonate cytidylyltransferase | CTP + 3-Deoxy-D-manno-2-octulosonate => CMP-3-deoxy-D-manno-octulosonate + Diphosphate | cytosol | 2.7.7.38 | WP_090483854.1 | -
3-deoxy-D-manno-octulosonic acid transferase | CMP-3-deoxy-D-manno-octulosonate + 2,3,2'3'-Tetrakis(beta-hydroxymyristoyl)-D-glucosaminyl-1,6-beta-D-glucosamine 1,4'-bisphosphate => CMP + H+ + KDO-lipid IV(A) | cytosol | 2.4.99.12 | WP_090485165.1 | -
3-deoxy-D-manno-octulosonic acid transferase | CMP-3-deoxy-D-manno-octulosonate + KDO-lipid IV(A) => CMP + H+ + KDO(2)-lipid IV(A) | cytosol | 2.4.99.13 | WP_090485165.1 | -
Endotoxin Synthesis (lauroyl transferase) | Dodecanoyl-ACP (n-C12:0ACP) + KDO(2)-lipid IV(A) => Acyl carrier protein + KDO(2)-lipid IV(A) with laurate | cytosol | 2.3.1.241 | WP_090485406.1 | -
UDP-N-acetylglucosamine acyltransferase | (R)-3-Hydroxytetradecanoyl-[acyl-carrier protein] + UDP-N-acetyl-D-glucosamine <=> Acyl carrier protein + UDP-3-O-(3-hydroxytetradecanoyl)-N-acetylglucosamine | cytosol | 2.3.1.129 | WP_090485585.1 or (WP_090483653.1 and WP_090485585.1) | -
UDP-3-O-acetylglucosamine deacetylase | H2O + UDP-3-O-(3-hydroxytetradecanoyl)-N-acetylglucosamine => Acetate + UDP-3-O-(3-hydroxytetradecanoyl)-D-glucosamine | cytosol | 3.5.1.108 | WP_090484960.1 | -
UDP-3-O-(3-hydroxymyristoyl)glucosamine acyltransferase | (R)-3-Hydroxytetradecanoyl-[acyl-carrier protein] + UDP-3-O-(3-hydroxytetradecanoyl)-D-glucosamine => Acyl carrier protein + H+ + UDP-2,3-bis(3-hydroxytetradecanoyl)glucosamine | cytosol | 2.3.1.191 | WP_090485591.1 | -
Lipid A disaccaride synthase | 2,3-Bis(3-hydroxytetradecanoyl)-beta-D-glucosaminyl 1-phosphate + UDP-2,3-bis(3-hydroxytetradecanoyl)glucosamine => H+ + Lipid A Disaccharide + UDP | cytosol | 2.4.1.182 | WP_090485763.1 | -
Tetraacyldisaccharide 4'kinase | ATP + Lipid A Disaccharide => ADP + H+ + 2,3,2'3'-Tetrakis(beta-hydroxymyristoyl)-D-glucosaminyl-1,6-beta-D-glucosamine 1,4'-bisphosphate | cytosol | 2.7.1.130 | WP_090483852.1 | -
UDP-sugar hydrolase | H2O + UDP-2,3-bis(3-hydroxytetradecanoyl)glucosamine => 2 H+ + 2,3-Bis(3-hydroxytetradecanoyl)-beta-D-glucosaminyl 1-phosphate + UMP | cytosol | 3.6.1.54 | WP_090484294.1 or WP_090485900.1 | -
Endotoxin Synthesis (myristoyl transferase) | KDO(2)-lipid IV(A) with laurate + Myristoyl-ACP (n-C14:0ACP) => Acyl carrier protein + KDO(2)-lipid (A) | cytosol | 2.3.1.243 | WP_090485406.1 | -
Heptosyltransferase I (LPS core synthesis) | ADP-L-glycero-D-manno-heptose + KDO(2)-lipid (A) => ADP + H+ + Heptosyl-kdo2-lipidA | cytosol | 2.4 | WP_090484864.1 | -
Heptosyltransferase II (LPS core synthesis) | ADP-L-glycero-D-manno-heptose + Heptosyl-kdo2-lipidA => ADP + H+ + Heptosyl-heptosyl-kdo2-lipidA | cytosol | 2 | - | -
Glucosyltransferase (LPS core synthesis) (glucosyl-(1->4Hep1)-heptosyl-(1->3)-heptosyl-(1->5)-kdo2-lipidA) | Heptosyl-heptosyl-kdo2-lipidA + UDPglucose => H+ + UDP + Glucosyl-heptosyl-heptosyl-kdo2-lipidA | cytosol | - | - | -
Heptosyltransferase (LPS core synthesis) (heptosyl-(1->3Hep2)-glucosyl-(1->4Hep1)-heptosyl-(1->3)-heptosyl-(1->5)-kdo2-lipidA) | ADP-L-glycero-D-manno-heptose + Glucosyl-heptosyl-heptosyl-kdo2-lipidA => ADP + H+ + Heptosyl-glucosyl-heptosyl-heptosyl-kdo2-lipidA | cytosol | - | - | -
Geobacter metallireucens modelified lipid A transport via ABC system (periplasm) | ATP [cytosol] + H2O [cytosol] + Heptosyl-glucosyl-heptosyl-heptosyl-kdo2-lipidA [cytosol] => ADP [cytosol] + H+ [cytosol] + Phosphate [cytosol] + Heptosyl-glucosyl-heptosyl-heptosyl-kdo2-lipidA [periplasm] | several | - | WP_090484832.1 | -
4-amino-4-deoxy-L-arabinotransferase (LPS lipid A modification, periplasmic face of membrane)) | Undecaprenyl phosphate-4-amino-4-deoxy-L-arabinose + Heptosyl-glucosyl-heptosyl-heptosyl-kdo2-lipidA => Undecaprenyl phosphate + 4-Amino-4-deoxy-L-arabinose modified core oligosaccharide lipid A (G. metallireducens, variant 1) | periplasm | - | - | -
G. metallireducens core lipid A transport via ABC system (periplasm to extracellular) | ATP [cytosol] + H2O [cytosol] + 4-Amino-4-deoxy-L-arabinose modified core oligosaccharide lipid A (G. metallireducens, variant 1) [periplasm] => ADP [cytosol] + H+ [cytosol] + Phosphate [cytosol] + 4-Amino-4-deoxy-L-arabinose modified core oligosaccharide lipid A (G. metallireducens, variant 1) [extracellular space] | several | - | - | -
Undecaprenyl phosphate transport (cytoplasm to periplasm) | Undecaprenyl phosphate [periplasm] => Undecaprenyl phosphate [cytosol] | several | - | - | -
Lipid A transport via ABC system (periplasm) | ATP [cytosol] + H2O [cytosol] + KDO(2)-lipid (A) [cytosol] => ADP [cytosol] + H+ [cytosol] + Phosphate [cytosol] + KDO(2)-lipid (A) [periplasm] | several | - | WP_090483913.1 or WP_090484832.1 | -
Lipid A transport via vector (periplasm to extracellular) | KDO(2)-lipid (A) [periplasm] => KDO(2)-lipid (A) [extracellular space] | several | - | - | -
Phosphoethanolamine transferase (c-C16:1) | KDO(2)-lipid (A) + Phosphatidylethanolamine (dioctadec-11-enoyl, n-C18:1) => 1,2-Diacyl-sn-glycerol (dioctadec-11-enoyl, n-C18:1) + Phosphoethanolamine KDO(2)-lipid (A) | periplasm | - | - | -
Phosphoethanolamine lipid A transport via vector (periplasm to extracellular) | Phosphoethanolamine KDO(2)-lipid (A) [periplasm] => Phosphoethanolamine KDO(2)-lipid (A) [extracellular space] | several | - | - | -
Endotoxin Synthesis (palmitoleoyl ACP) | Cis-hexadec-9-enoyl-[acyl-carrier protein] (n-C16:1) + KDO(2)-lipid IV(A) => Acyl carrier protein + KDO(2)-lipid IV(A) with palmitoleoyl | cytosol | - | WP_090485406.1 | -
Endotoxin Synthesis (myristoyl transferase) | KDO(2)-lipid IV(A) with palmitoleoyl + Myristoyl-ACP (n-C14:0ACP) => Acyl carrier protein + Cold adapted KDO(2)-lipid (A) | cytosol | - | WP_090485406.1 | -
Lipid (cold) A transport via ABC system (periplasm) | ATP [cytosol] + H2O [cytosol] + Cold adapted KDO(2)-lipid (A) [cytosol] => ADP [cytosol] + H+ [cytosol] + Phosphate [cytosol] + Cold adapted KDO(2)-lipid (A) [periplasm] | several | - | WP_090483913.1 | -
Cold lipid A transport via vector (periplasm to extracellular) | Cold adapted KDO(2)-lipid (A) [periplasm] => Cold adapted KDO(2)-lipid (A) [extracellular space] | several | - | - | -
Sedoheptulose 7-phosphate isomerase | Sedoheptulose 7-phosphate => D-Glycero-D-manno-heptose 7-phosphate | cytosol | 5.3.1.28 | WP_090484926.1 | -
D-glycero-D-manno-heptose 7-phosphate kinase | ATP + D-Glycero-D-manno-heptose 7-phosphate => ADP + D-Glycero-D-manno-heptose 1,7-bisphosphate + H+ | cytosol | - | WP_090484045.1 or WP_090484868.1 | -
D-glycero-D-manno-heptose 1,7-bisphosphate phosphatase | D-Glycero-D-manno-heptose 1,7-bisphosphate + H2O => D-Glycero-D-manno-heptose 1-phosphate + Phosphate | cytosol | - | WP_090484090.1 | -
D-glycero-D-manno-hepose 1-phosphate adenyltransferase | ATP + D-Glycero-D-manno-heptose 1-phosphate + H+ => ADP-D-glycero-D-manno-heptose + Diphosphate | cytosol | 2.7.7.70 | WP_090484045.1 or WP_090484868.1 | -
ADP-D-glycero-D-manno-heptose epimerase | ADP-D-glycero-D-manno-heptose => ADP-L-glycero-D-manno-heptose | cytosol | 5.1.3.20 | - | -
UDP-glucuronate C-4'' decarboxylase | NAD+ + UDP-D-glucuronate => CO2 + NADH + UDP-4-keto-pyranose | cytosol | 1.1.1.305 | - | -
UDP-4''-ketopentose:UDP-4-amino-4-deoxy-L-arabinose aminotransferase | L-Glutamate + UDP-4-keto-pyranose <=> 2-Oxoglutarate + Uridine 5''-diphospho-{beta}-4-deoxy-4-amino-L-arabinose | cytosol | 2.6.1.87 | - | -
Transport (cytoplasm to periplasm) | Undecaprenyl phosphate-4-amino-4-deoxy-L-arabinose [cytosol] => Undecaprenyl phosphate-4-amino-4-deoxy-L-arabinose [periplasm] | several | - | - | -

Genes: WP_090485406.1, WP_090484832.1, WP_090484045.1, WP_090484868.1, WP_090484090.1, WP_090484864.1, WP_090483854.1, WP_090484903.1, WP_090483556.1, WP_090483913.1, WP_090485763.1, WP_090485165.1, WP_090484926.1, WP_090483852.1, WP_090485591.1, WP_090485585.1, WP_090483653.1, WP_090484960.1, WP_090484294.1, WP_090485900.1